One subsystem of Gut microbiome atlas model msp_0930, a genome-scale metabolic model of unclassified Lachnospiraceae (metagenomic species pangenome msp_0930): 9 reactions.
The model file names no subsystems; reactions are grouped by the subsystem or pathway that their identifiers have in BiGG, VMH, KEGG or MetaCyc, so a group may be only a fragment of its pathway.

reaction | equation | compartment | EC | gene rule | PMID
alpha-fluoro-beta-ureidopropionic acid amidohydrolase | H2O + 2 H+ + 2-Fluoro-3-ureidopropionic acid -> CO2 + NH3 + alpha-Fluoro-beta-alanine | cytosol | 3.5.1.6 | - | -
5-fluorouridine:phosphate alpha-D-ribosyltransferase | Ribose 1-phosphate + 5-FU <-> Phosphate + H+ + 5-Fluorouridine | cytosol | 2.4.2.3 | - | -
ATP:5-fluorouridine 5'-phosphotransferase | ATP + 5-Fluorouridine <-> ADP + 5-Fluorouridine monophosphate | cytosol | 2.7.1.48 | - | -
5-fluorouridine monophosphate:diphosphate | PRPP + 5-FU -> PPi + 5-Fluorouridine monophosphate | cytosol | 2.4.2.10 | - | -
6-thioinosine 5'-monophosphate:diphosphate | PRPP + Mercaptopurine <-> PPi + 6-Thioinosine 5'-monophosphate | cytosol | 2.4.2.8 | - | -
6-thioinosine 5'-monophosphate:NAD+ oxidoreductase | H2O + NAD + 6-Thioinosine 5'-monophosphate <-> NADH + H+ + 6-Thioxanthine 5'-monophosphate | cytosol | 1.1.1.205 | - | -
6-methylthiopurine 5'-monophosphate ribonucleotide:diphosphate | PRPP + 6-Methylmercaptopurine -> PPi + 6-Methylthioinosine-5'-monophosphate | cytosol | 2.4.2.8 | - | -
6-thioguanosine monophosphate:diphosphate | PRPP + Thioguanine <-> PPi + 6-Thioguanosine monophosphate | cytosol | 2.4.2.8 | - | -
6-thioxanthine 5'-monophosphate:L-glutamine amido-ligase | PPi + AMP + L-Glutamate + H+ + 6-Thioguanosine monophosphate -> H2O + ATP + L-Glutamine + 6-Thioxanthine 5'-monophosphate | cytosol | 6.3.5.2 | - | -

Subsystem: Drug metabolism - other enzymes